Organism: Dufourea novaeangliae. Proteins placed by automatic annotation (unreviewed entries).

Sub-pathway: L-homocysteine from S-adenosyl-L-homocysteine
Step 1 of 1: adenosylhomocysteinase (EC 3.13.2.1). Genes: WN55_04422 (A0A154PN64)
  S-adenosyl-L-homocysteine + H2O = L-homocysteine + adenosine [RHEA:21708]

Pathway: L-homocysteine biosynthesis (amino-acid biosynthesis) in Dufourea novaeangliae.
